Pathway: Selenocompound metabolism - Halobacteriovorax marinus
KEGG pathway bmx00450
Organism: Halobacteriovorax marinus (Prokaryotes > Bacteria > Bdellovibrionota > Halobacteriovorax)
Projected from a reference pathway through KEGG orthologs, so not all of it need apply to this organism.
Class: Metabolism > Metabolism of other amino acids

Reactions:
- L-Selenocysteine => L-Alanine + Hydrogen selenide. L-Selenocysteine + Reduced acceptor <=> Hydrogen selenide + L-Alanine + Acceptor (R03599, EC 4.4.1.16). Catalysed by cysteine desulfurase / selenocysteine lyase: BMS_1240, BMS_3256.
- Se-Methyl-L-selenocysteine => Methaneselenol. Se-Methyl-L-selenocysteine + H2O <=> Pyruvate + Ammonia + Methaneselenol (R09366, EC 4.4.1.1). Catalysed by cystathionine gamma-lyase: metC (BMS_3012).
- Selenohomocysteine => L-Selenomethionine. Selenohomocysteine + 5-Methyltetrahydropteroyltri-L-glutamate <=> L-Selenomethionine + Tetrahydropteroyltri-L-glutamate (R09365, EC 2.1.1.13). Catalysed by 5-methyltetrahydrofolate--homocysteine methyltransferase: metH (BMS_0311).
- L-Selenomethionine => Methaneselenol. L-Selenomethionine + H2O <=> Methaneselenol + Ammonia + 2-Oxobutanoate (R04770, EC 4.4.1.1). Catalysed by cystathionine gamma-lyase: metC.
- L-Selenomethionine => Selenomethionyl-tRNA(Met). ATP + L-Selenomethionine + tRNA(Met) <=> AMP + Diphosphate + Selenomethionyl-tRNA(Met) (R04773, EC 6.1.1.10). Catalysed by methionyl-tRNA synthetase: metG (BMS_0934).
- Selenite => Hydrogen selenide. Hydrogen selenide + 3 NADP+ + 3 H2O <=> Selenite + 3 NADPH + 5 H+ (R03596, EC 1.8.1.9). Catalysed by thioredoxin reductase (NADPH): BMS_1486, BMS_2461, BMS_3184.
- Methylselenic acid => Methaneselenol. 2 NADPH + 2 H+ + Methylselenic acid <=> 2 NADP+ + 2 H2O + Methaneselenol (R09372, EC 1.8.1.9). Catalysed by thioredoxin reductase (NADPH): BMS_1486, BMS_2461, BMS_3184.
